One subsystem of Gut microbiome atlas model msp_0531, a genome-scale metabolic model of unclassified Muribaculaceae (metagenomic species pangenome msp_0531): 20 reactions.
The model file names no subsystems; reactions are grouped by the subsystem or pathway that their identifiers have in BiGG, VMH, KEGG or MetaCyc, so a group may be only a fragment of its pathway.

1. ATP:L-aspartate 4-phosphotransferase, EC 2.7.2.4
   ATP + L-Aspartate + H+ <-> ADP + 4-Phospho-L-aspartate  (cytosol)

2. L-Aspartate-4-semialdehyde:NADP+ oxidoreductase (phosphorylating), EC 1.2.1.11
   NADP + Phosphate + L-Aspartate4-semialdehyde <-> NADPH + 4-Phospho-L-aspartate  (cytosol)

3. L-O-Phosphoserine phosphohydrolase, EC 3.1.3.3
   H2O + phosphoserine -> Phosphate + L-Serine + H+  (cytosol)

4. L-serine ammonia-lyase, EC 4.2.1.13, 4.3.1.15, 4.3.1.17, 4.3.1.19
   L-Serine -> NH3 + Pyruvate  (cytosol)

5. L-Serine:glyoxylate aminotransferase, EC 2.6.1.45
   Glyoxalate + L-Serine <-> Glycine + Hydroxypyruvate  (cytosol)

6. 5,10-Methylenetetrahydrofolate:glycine hydroxymethyltransferase, EC 2.1.2.1
   H2O + Glycine + 5-10-Methylenetetrahydrofolate <-> L-Serine + Tetrahydrofolate  (cytosol)

7. L-Serine hydro-lyase (adding indoleglycerol-phosphate), EC 4.2.1.20
   L-Serine + Indoleglycerol phosphate -> H2O + L-Tryptophan + Glyceraldehyde3-phosphate  (cytosol)

8. CDPdiacylglycerol:L-serine 3-O-phosphatidyltransferase, EC 2.7.8.8
   L-Serine + CDP-diacylglycerol -> CMP + H+ + ps_BS  (cytosol)

9. S-aminomethyldihydrolipoylprotein:(6S)-tetrahydrofolate, EC 2.1.2.10
   Tetrahydrofolate + S-Aminomethyldihydrolipoylprotein <-> NH3 + 5-10-Methylenetetrahydrofolate + Dihydrolipolprotein  (cytosol)

10. dihydrolipoylprotein:NAD+ oxidoreductase, EC 1.8.1.4
   NAD + Dihydrolipolprotein <-> NADH + H+ + Lipoylprotein  (cytosol)

11. glycine:lipoylprotein oxidoreductase (decarboxylating and, EC 1.4.4.2
   Glycine + H+ + Lipoylprotein -> CO2 + S-Aminomethyldihydrolipoylprotein  (cytosol)

12. D-Glycerate:NADP+ 2-oxidoreductase, EC 1.1.1.26, 1.1.1.29, 1.1.1.81
   NADH + H+ + Hydroxypyruvate -> NAD + Glycerate  (cytosol)

13. L-Cystathionine Lysteine-lyase (deaminating), EC 4.4.1.1
   H2O + Cystathionine <-> NH3 + L-Cysteine + 2-Oxobutyrate  (cytosol)

14. O-Phospho-L-homoserine phospho-lyase (adding water), EC 4.2.3.1, 4.2.99.2
   H2O + O-Phospho-L-homoserine -> Phosphate + H+ + L-Threonine  (cytosol)

15. L-threonine ammonia-lyase, EC 4.3.1.19
   L-Threonine -> NH3 + 2-Oxobutyrate  (cytosol)

16. L-Homoserine:NADP+ oxidoreductase, EC 1.1.1.3
   NADPH + H+ + L-Aspartate4-semialdehyde -> NADP + L-Homoserine  (cytosol)

17. 3-Phospho-D-glycerate:NAD+ 2-oxidoreductase, EC 1.1.1.95
   NADH + H+ + 3-Phosphonooxypyruvate -> NAD + 3-Phosphoglycerate  (cytosol)

18. 3-Phosphoserine:2-oxoglutarate aminotransferase, EC 2.6.1.52
   2-Oxoglutarate + phosphoserine <-> L-Glutamate + 3-Phosphonooxypyruvate  (cytosol)

19. L-2,4-diaminobutyrate:2-oxoglutarate 4-aminotransferase, EC 2.6.1.76
   L-Glutamate + L-Aspartate4-semialdehyde <-> 2-Oxoglutarate + L-2,4-Diaminobutyrate  (cytosol)

20. L-2,4-diaminobutanoate carboxy-lyase, EC 4.1.1.86
   H+ + L-2,4-Diaminobutyrate -> CO2 + 1,3-Propanediamine  (cytosol)

Subsystem: Glycine, serine and threonine metabolism